IMP biosynthesis via de novo pathway in Trichoderma arundinaceum

Class: Purine metabolism. Proteins placed by automatic annotation (unreviewed entries).

Sub-pathway: 5-amino-1-(5-phospho-D-ribosyl)imidazole from N(2)-formyl-N(1)-(5-phospho-D-ribosyl)glycinamide
Step 1 of 2: phosphoribosylformylglycinamidine synthase (EC 6.3.5.3). Genes: TARUN_4549 (A0A395NNP2)
  N(2)-formyl-N(1)-(5-phospho-beta-D-ribosyl)glycinamide + L-glutamine + ATP + H2O = 2-formamido-N(1)-(5-O-phospho-beta-D-ribosyl)acetamidine + L-glutamate + ADP + phosphate + H(+) [RHEA:17129]
Step 2 of 2: phosphoribosylformylglycinamidine cyclo-ligase (EC 6.3.3.1); phosphoribosylamine--glycine ligase (EC 6.3.4.13). Genes: TARUN_1583 (A0A395NXV7)
  2-formamido-N(1)-(5-O-phospho-beta-D-ribosyl)acetamidine + ATP = 5-amino-1-(5-phospho-beta-D-ribosyl)imidazole + ADP + phosphate + H(+) [RHEA:23032]
  5-phospho-beta-D-ribosylamine + glycine + ATP = N(1)-(5-phospho-beta-D-ribosyl)glycinamide + ADP + phosphate + H(+) [RHEA:17453]

Sub-pathway: 5-amino-1-(5-phospho-D-ribosyl)imidazole-4-carboxylate from 5-amino-1-(5-phospho-D-ribosyl)imidazole (carboxylase route)
Step 1 of 1: phosphoribosylaminoimidazole carboxylase (EC 4.1.1.21). Genes: TARUN_2155 (A0A395NW64)
  5-amino-1-(5-phospho-D-ribosyl)imidazole-4-carboxylate + H(+) = 5-amino-1-(5-phospho-beta-D-ribosyl)imidazole + CO2 [RHEA:10792]

Sub-pathway: 5-amino-1-(5-phospho-D-ribosyl)imidazole-4-carboxamide from 5-amino-1-(5-phospho-D-ribosyl)imidazole-4-carboxylate
Step 2 of 2: adenylosuccinate lyase (EC 4.3.2.2). Genes: TARUN_3808 (A0A395NRE9)
  N(6)-(1,2-dicarboxyethyl)-AMP = fumarate + AMP [RHEA:16853]
  (2S)-2-[5-amino-1-(5-phospho-beta-D-ribosyl)imidazole-4-carboxamido]succinate = 5-amino-1-(5-phospho-beta-D-ribosyl)imidazole-4-carboxamide + fumarate [RHEA:23920]

Sub-pathway: IMP from 5-formamido-1-(5-phospho-D-ribosyl)imidazole-4-carboxamide
Step 1 of 1: IMP cyclohydrolase (EC 3.5.4.10); phosphoribosylaminoimidazolecarboxamide formyltransferase (EC 2.1.2.3). Genes: TARUN_6955 (A0A395NH73)
  IMP + H2O = 5-formamido-1-(5-phospho-D-ribosyl)imidazole-4-carboxamide [RHEA:18445]
  (6R)-10-formyltetrahydrofolate + 5-amino-1-(5-phospho-beta-D-ribosyl)imidazole-4-carboxamide = 5-formamido-1-(5-phospho-D-ribosyl)imidazole-4-carboxamide + (6S)-5,6,7,8-tetrahydrofolate [RHEA:22192]

Sub-pathway: N(1)-(5-phospho-D-ribosyl)glycinamide from 5-phospho-alpha-D-ribose 1-diphosphate
Step 1 of 2: amidophosphoribosyltransferase (EC 2.4.2.14). Genes: TARUN_4784 (A0A395NNF7), TARUN_966 (A0A395NYU3)
  5-phospho-beta-D-ribosylamine + L-glutamate + diphosphate = 5-phospho-alpha-D-ribose 1-diphosphate + L-glutamine + H2O [RHEA:14905]

Not placed at a step:
Other members. Genes: TARUN_5339 (A0A395NLP3)
